Protoporphyrin-IX biosynthesis in Burkholderia mallei ATCC 23344

Class: Porphyrin-containing compound metabolism. Proteins placed by automatic annotation (unreviewed entries).

Sub-pathway: coproporphyrinogen-III from 5-aminolevulinate
Step 1 of 4: porphobilinogen synthase (EC 4.2.1.24). Genes: hemB (BMA2601, A0A0H2WGF5)
  2 5-aminolevulinate = porphobilinogen + 2 H2O + H(+) [RHEA:24064]
Step 4 of 4: uroporphyrinogen decarboxylase (EC 4.1.1.37). Genes: hemE (BMA2962, A0A0H2WFA8)
  uroporphyrinogen III + 4 H(+) = coproporphyrinogen III + 4 CO2 [RHEA:19865]

Sub-pathway: protoporphyrinogen-IX from coproporphyrinogen-III (AdoMet route)
Step 1 of 1: coproporphyrinogen dehydrogenase (EC 1.3.98.3). Genes: hemN-1 (BMA0618, A0A0H2WJG8), hemN-2 (BMA2171, A0A0H2WL89)
  coproporphyrinogen III + 2 S-adenosyl-L-methionine = protoporphyrinogen IX + 2 5'-deoxyadenosine + 2 L-methionine + 2 CO2 [RHEA:15425]

Sub-pathway: protoporphyrin-IX from protoporphyrinogen-IX
Step 1 of 1. Genes: BMA2449 (A0A0H2WKA2)
  protoporphyrinogen IX + 3 A = protoporphyrin IX + 3 AH2 [RHEA:62000]
